Organism: Marinihelvus fidelis. Proteins placed by automatic annotation (unreviewed entries).

Sub-pathway: N(2)-acetyl-L-ornithine from L-glutamate
Step 2 of 4: acetylglutamate kinase (EC 2.7.2.8). Genes: F3N42_12095 (A0A5N0T663)
  N-acetyl-L-glutamate + ATP = N-acetyl-L-glutamyl 5-phosphate + ADP [RHEA:14629]
Step 3 of 4: N-acetyl-gamma-glutamyl-phosphate reductase (EC 1.2.1.38). Genes: argC (F3N42_12100, A0A5N0T750)
  N-acetyl-L-glutamate 5-semialdehyde + phosphate + NADP(+) = N-acetyl-L-glutamyl 5-phosphate + NADPH + H(+) [RHEA:21588]
Step 4 of 4: acetylornithine transaminase (EC 2.6.1.11). Genes: argD (F3N42_00770, A0A5N0TGD2)
  N(2)-acetyl-L-ornithine + 2-oxoglutarate = N-acetyl-L-glutamate 5-semialdehyde + L-glutamate [RHEA:18049]

Sub-pathway: carbamoyl phosphate from bicarbonate
Step 1 of 1: carbamoyl-phosphate synthase (glutamine-hydrolyzing) (EC 6.3.5.5). Genes: carA (F3N42_02260, A0A5N0TDU2)
  hydrogencarbonate + L-glutamine + 2 ATP + H2O = carbamoyl phosphate + L-glutamate + 2 ADP + phosphate + 2 H(+) [RHEA:18633]
  L-glutamine + H2O = L-glutamate + NH4(+) [RHEA:15889]
Step 1 of 1: carbamoyl-phosphate synthase (glutamine-hydrolyzing) (EC 6.3.5.5); carbamoyl-phosphate synthase (ammonia) (EC 6.3.4.16). Genes: carB (F3N42_02255, A0A5N0TF13)
  hydrogencarbonate + L-glutamine + 2 ATP + H2O = carbamoyl phosphate + L-glutamate + 2 ADP + phosphate + 2 H(+) [RHEA:18633]
  hydrogencarbonate + NH4(+) + 2 ATP = carbamoyl phosphate + 2 ADP + phosphate + 2 H(+) [RHEA:18029]

Sub-pathway: L-arginine from L-ornithine and carbamoyl phosphate
Step 3 of 3: argininosuccinate lyase (EC 4.3.2.1). Genes: argH (F3N42_12105, A0A5N0T7G5)
  2-(N(omega)-L-arginino)succinate = fumarate + L-arginine [RHEA:24020]

Not placed at a step:
Member: N-acetylornithine carbamoyltransferase (EC 2.1.3.9). Genes: argF' (F3N42_12080, A0A5N0T5V6)
  N(2)-acetyl-L-ornithine + carbamoyl phosphate = N(2)-acetyl-L-citrulline + phosphate + H(+) [RHEA:18609]
Member. Genes: argE' (F3N42_12090, A0A5N0T6E8)
  N(2)-acetyl-L-citrulline + H2O = L-citrulline + acetate [RHEA:61092]
Other members. Genes: argG (F3N42_12085, A0A5N0T6L7)

Pathway: L-arginine biosynthesis (amino-acid biosynthesis) in Marinihelvus fidelis.
